Regulon: Phvul.001G088200 targets
Species: Phaseolus vulgaris
Database: PlantRegMap
Method: promoter motif matches that lie in conserved elements or pass the FunTFBS conservation filter

Targets with a functional binding site (FunTFBS) (31):
Phvul.011G049300, Phvul.010G155100, Phvul.007G030100, Phvul.009G122600, Phvul.002G075600, Phvul.002G219900, Phvul.001G197000, Phvul.010G066700, Phvul.008G126800, Phvul.006G178800, Phvul.006G003300, Phvul.008G272600, Phvul.010G026000, Phvul.007G127400, Phvul.005G135600, Phvul.008G012200, Phvul.003G155500, Phvul.011G064200, Phvul.003G068400, Phvul.009G184300, Phvul.002G265500, Phvul.007G164400, Phvul.009G227000, Phvul.008G100100, Phvul.007G101400,
Phvul.002G032400, Phvul.002G321000, Phvul.003G118900, Phvul.006G148600, Phvul.001G212000, Phvul.001G011300

Targets with a motif in a conserved element (84):
Phvul.008G058300, Phvul.002G030100, Phvul.005G133700, Phvul.001G106900, Phvul.007G071400, Phvul.002G103400, Phvul.011G035100, Phvul.009G154600, Phvul.005G071300, Phvul.003G030700, Phvul.003G283600, Phvul.005G022000, Phvul.006G209000, Phvul.007G167500, Phvul.004G069600, Phvul.008G087900, Phvul.011G019800, Phvul.001G035100, Phvul.011G121000, Phvul.004G152600, Phvul.003G134100, Phvul.007G230300, Phvul.003G275700, Phvul.006G196800, Phvul.005G139300,
Phvul.009G091100, Phvul.001G029200, Phvul.001G098300, Phvul.002G126400, Phvul.002G275000, Phvul.011G123800, Phvul.009G116100, Phvul.010G100500, Phvul.006G103500, Phvul.009G106200, Phvul.004G131400, Phvul.011G120600, Phvul.005G008800, Phvul.002G060000, Phvul.009G184100, Phvul.003G240900, Phvul.001G215100, Phvul.002G318100, Phvul.005G127200, Phvul.005G057700, Phvul.011G014500, Phvul.010G113300, Phvul.005G036900, Phvul.002G285800, Phvul.005G071400,
Phvul.002G287300, Phvul.001G026200, Phvul.010G049900, Phvul.008G191000, Phvul.001G103700, Phvul.001G060600, Phvul.002G111200, Phvul.009G031400, Phvul.006G077100, Phvul.006G124600, Phvul.011G066900, Phvul.001G247300, Phvul.006G207800, Phvul.005G146000, Phvul.009G023200, Phvul.011G015500, Phvul.006G113400, Phvul.002G190800, Phvul.001G228500, Phvul.003G189400, Phvul.005G060600, Phvul.004G148800, Phvul.002G139700, Phvul.007G149900, Phvul.009G033400,
Phvul.005G171000, Phvul.002G023400, Phvul.007G205800, Phvul.008G245600, Phvul.002G319700, Phvul.009G245000, Phvul.010G013300, Phvul.003G233000, Phvul.008G286400
